Pathway: Teichoic acid biosynthesis - Lactococcus petauri
KEGG pathway lpet00552
Organism: Lactococcus petauri (Prokaryotes > Bacteria > Bacilli > Lactococcus)
Genes are placed on KEGG's reference pathway by orthology. The organism may not use every step.
Only part of this genome's gene assignments is listed here.
Class: Metabolism > Glycan biosynthesis and metabolism

Teichoic acids (TAs) are a class of cell surface glycopolymers found in the cell wall of Gram-positive bacteria. They are anionic polymers consisting of glycerol phosphate (GroP) or ribitol phosphate (RboP) repeat units linked by phosphodiester bonds. There are two types of teichoic acids: wall teichoic acid (WTA), which is attached to peptidoglycan by a disaccharide linkage unit, and lipoteichoic acid (LTA), which is attached to the plasma membrane by the Glc-DAG anchor. The repat units of both WTA and LTA may further be modified by glycosyl residues and/or D-alanine esters, generating structural variations.

Reactions:
di-trans,poly-cis-Undecaprenyl diphosphate => di-trans,poly-cis-Undecaprenyl phosphate. di-trans,poly-cis-Undecaprenyl diphosphate + H2O <=> di-trans,poly-cis-Undecaprenyl phosphate + Orthophosphate (R05627, EC 3.6.1.27). Catalysed by undecaprenyl-diphosphatase: uppP (lgb_01074).
D-Alanine + (DAG)1 (Glc)2 (GlcNAc)1 (Gro)2 (*)1 (P)2 => (Ala)1 (DAG)1 (Glc)2 (GlcNAc)1 (Gro)2 (*)1 (P)2. ATP + D-Alanine + G13185 <=> AMP + Diphosphate + G13186 (R12812, EC 6.1.1.13). Catalysed by D-alanine--poly(phosphoribitol) ligase subunit 1: dltA (lgb_01026); membrane protein involved in D-alanine export: lgb_01027; D-alanine transfer protein: dltD (lgb_01029); D-alanine--poly(phosphoribitol) ligase subunit 2: dltC (lgb_01028).
D-Alanine + (DAG)1 (Gal)2 (Glc)1 (Gro)2 (*)1 (P)2 => (Ala)1 (DAG)1 (Gal)2 (Glc)1 (Gro)2 (*)1 (P)2. ATP + D-Alanine + G13192 <=> AMP + Diphosphate + G13193 (R12904, EC 6.1.1.13). Catalysed by D-alanine--poly(phosphoribitol) ligase subunit 1: dltA; membrane protein involved in D-alanine export: lgb_01027; D-alanine transfer protein: dltD; D-alanine--poly(phosphoribitol) ligase subunit 2: dltC.
UDP-N-acetyl-D-glucosamine + di-trans,poly-cis-Undecaprenyl phosphate => N-Acetyl-alpha-D-glucosaminyl-diphospho-ditrans,octacis-undecaprenol. UDP-N-acetyl-D-glucosamine + di-trans,poly-cis-Undecaprenyl phosphate <=> N-Acetyl-alpha-D-glucosaminyl-diphospho-ditrans,octacis-undecaprenol + UMP (R12859, EC 2.7.8.33). Catalysed by UDP-GlcNAc:undecaprenyl-phosphate/decaprenyl-phosphate GlcNAc-1-phosphate transferase: wecA (lgb_00402).
CDP-glycerol + 4-O-[(2R)-1-Glycerophospho]-N-acetyl-beta-D-mannosaminyl-(1->4)-N-acetyl-alpha-D-glucosaminyl-diphospho-ditrans,octacis-undecaprenol => PolyGroP-WTA. n CDP-glycerol + 4-O-[(2R)-1-Glycerophospho]-N-acetyl-beta-D-mannosaminyl-(1->4)-N-acetyl-alpha-D-glucosaminyl-diphospho-ditrans,octacis-undecaprenol <=> n CMP + PolyGroP-WTA (R12861, EC 2.7.8.12). Catalysed by CDP-glycerol glycerophosphotransferase: tarF_1 (lgb_00794), tarF_2 (lgb_01265).
D-Alanine + alpha-Glycosylated WTA => (Ala)1 (Glc)1 (GlcNAc)1 (Gro)2 (ManNAc)1 (*)1 (P)2 (PP-Und)1. ATP + D-Alanine + alpha-Glycosylated WTA <=> AMP + Diphosphate + G13180 (R12863, EC 6.1.1.13). Catalysed by D-alanine--poly(phosphoribitol) ligase subunit 1: dltA; membrane protein involved in D-alanine export: lgb_01027; D-alanine transfer protein: dltD; D-alanine--poly(phosphoribitol) ligase subunit 2: dltC.
D-Alanine + beta-Glycosylated WTA => (Ala)1 (Glc)1 (GlcNAc)1 (Gro)1 (ManNAc)1 (Rib-ol)2 (*)1 (P)3 (PP-Und)1. ATP + D-Alanine + beta-Glycosylated WTA <=> AMP + Diphosphate + G13171 (R12867, EC 6.1.1.13). Catalysed by D-alanine--poly(phosphoribitol) ligase subunit 1: dltA; membrane protein involved in D-alanine export: lgb_01027; D-alanine transfer protein: dltD; D-alanine--poly(phosphoribitol) ligase subunit 2: dltC.
D-Alanine + alpha-O-GlcNAcylated WTA => (Ala)1 (GlcNAc)2 (Gro)2 (ManNAc)1 (Rib-ol)1 (*)1 (P)3 (PP-Und)1. ATP + D-Alanine + alpha-O-GlcNAcylated WTA <=> AMP + Diphosphate + G13175 (R12871, EC 6.1.1.13). Catalysed by D-alanine--poly(phosphoribitol) ligase subunit 1: dltA; membrane protein involved in D-alanine export: lgb_01027; D-alanine transfer protein: dltD; D-alanine--poly(phosphoribitol) ligase subunit 2: dltC.
D-Alanine + beta-O-GlcNAcylated WTA => (Ala)1 (GlcNAc)2 (Gro)2 (ManNAc)1 (Rib-ol)1 (*)1 (P)3 (PP-Und)1. ATP + D-Alanine + beta-O-GlcNAcylated WTA <=> AMP + Diphosphate + G13177 (R12873, EC 6.1.1.13). Catalysed by D-alanine--poly(phosphoribitol) ligase subunit 1: dltA; membrane protein involved in D-alanine export: lgb_01027; D-alanine transfer protein: dltD; D-alanine--poly(phosphoribitol) ligase subunit 2: dltC.
D-Alanine + (GlcNAc)2 (Gro)2 (ManNAc)1 (Rib-ol)1 (*)1 (P)3 (PP-Und)1 => (Ala)1 (GlcNAc)2 (Gro)2 (ManNAc)1 (Rib-ol)1 (*)1 (P)3 (PP-Und)1. ATP + D-Alanine + G13178 <=> AMP + Diphosphate + G13179 (R12875, EC 6.1.1.13). Catalysed by D-alanine--poly(phosphoribitol) ligase subunit 1: dltA; membrane protein involved in D-alanine export: lgb_01027; D-alanine transfer protein: dltD; D-alanine--poly(phosphoribitol) ligase subunit 2: dltC.
Phosphatidylglycerol + Glc2-DAG => GroP-Glc2DAG. Phosphatidylglycerol + Glc2-DAG <=> 1,2-Diacyl-sn-glycerol + GroP-Glc2DAG (R12900, EC 2.7.8.20). Catalysed by lipoteichoic acid synthase: ltaS1 (lgb_01323).
Phosphatidylglycerol + GroP-Glc2DAG => Polyglycerolphosphate lipoteichoic acid. n Phosphatidylglycerol + GroP-Glc2DAG <=> n 1,2-Diacyl-sn-glycerol + Polyglycerolphosphate lipoteichoic acid (R12901). Catalysed by lipoteichoic acid synthase: ltaS1.
UDP-D-glucose + 1,2-Diacyl-sn-glycerol => alpha-Glc-DAG. UDP-D-glucose + 1,2-Diacyl-sn-glycerol <=> UDP + alpha-Glc-DAG (R12902, EC 2.4.1.337). Catalysed by 1,2-diacylglycerol 3-alpha-glucosyltransferase: lgb_01895.
Phosphatidylglycerol + GroP-Gal-Glc-DAG => Polyglycerolphosphate lipoteichoic acid. n Phosphatidylglycerol + GroP-Gal-Glc-DAG <=> n 1,2-Diacyl-sn-glycerol + Polyglycerolphosphate lipoteichoic acid (R12813). Catalysed by lipoteichoic acid synthase: ltaS1.

Other genes on the map:
tagU_1 (lgb_00315): polyisoprenyl-teichoic acid--peptidoglycan teichoic acid transferase [K01005; EC 2.7.8.-]
tagU_2 (lgb_00502): polyisoprenyl-teichoic acid--peptidoglycan teichoic acid transferase [K01005; EC 2.7.8.-]
